Organism: Mesonia algae. Proteins placed by automatic annotation (unreviewed entries).

Sub-pathway: (S)-tetrahydrodipicolinate from L-aspartate
Step 1 of 4: aspartate kinase (EC 2.7.2.4). Genes: LX95_00620 (A0A2W7IGM8), LX95_01467 (A0A2W7ISY7)
  L-aspartate + ATP = 4-phospho-L-aspartate + ADP [RHEA:23776]
Step 2 of 4: aspartate-semialdehyde dehydrogenase (EC 1.2.1.11). Genes: asd (LX95_00467, A0A2W7IB47)
  L-aspartate 4-semialdehyde + phosphate + NADP(+) = 4-phospho-L-aspartate + NADPH + H(+) [RHEA:24284]
Step 3 of 4: 4-hydroxy-tetrahydrodipicolinate synthase (EC 4.3.3.7). Genes: dapA (LX95_01727, A0A2W7I399)
  L-aspartate 4-semialdehyde + pyruvate = (2S,4S)-4-hydroxy-2,3,4,5-tetrahydrodipicolinate + H2O + H(+) [RHEA:34171]
Step 4 of 4: 4-hydroxy-tetrahydrodipicolinate reductase (EC 1.17.1.8). Genes: dapB (LX95_01774, A0A2W7I1K7)
  (S)-2,3,4,5-tetrahydrodipicolinate + NADP(+) + H2O = (2S,4S)-4-hydroxy-2,3,4,5-tetrahydrodipicolinate + NADPH + H(+) [RHEA:35331]
  (S)-2,3,4,5-tetrahydrodipicolinate + NAD(+) + H2O = (2S,4S)-4-hydroxy-2,3,4,5-tetrahydrodipicolinate + NADH + H(+) [RHEA:35323]

Sub-pathway: DL-2,6-diaminopimelate from LL-2,6-diaminopimelate
Step 1 of 1: diaminopimelate epimerase (EC 5.1.1.7). Genes: dapF (LX95_01896, A0A2W7JVQ8)
  (2S,6S)-2,6-diaminopimelate = meso-2,6-diaminopimelate [RHEA:15393]

Sub-pathway: L-lysine from DL-2,6-diaminopimelate
Step 1 of 1: diaminopimelate decarboxylase (EC 4.1.1.20). Genes: lysA (LX95_01583, A0A2W7JYE1)
  meso-2,6-diaminopimelate + H(+) = L-lysine + CO2 [RHEA:15101]

Pathway: L-lysine biosynthesis via DAP pathway (amino-acid biosynthesis) in Mesonia algae.
